Glycine, serine and threonine metabolism - Staphylococcus epidermidis RP62A (MRSE)
KEGG pathway ser00260
Organism: Staphylococcus epidermidis RP62A (MRSE) (Prokaryotes > Bacteria > Bacilli > Staphylococcus)
Genes are placed on KEGG's reference pathway by orthology. The organism may not use every step.
Class: Metabolism > Amino acid metabolism

## Threonine biosynthesis, aspartate => homoserine => threonine (module M00018, complete in this genome)
1) L-Aspartate => 4-Phospho-L-aspartate. ATP + L-Aspartate <=> ADP + 4-Phospho-L-aspartate (R00480, EC 2.7.2.4). Catalysed by aspartate kinase: SERP0896, lysC (SERP0963).
2) 4-Phospho-L-aspartate => L-Aspartate 4-semialdehyde. L-Aspartate 4-semialdehyde + Orthophosphate + NADP+ <=> 4-Phospho-L-aspartate + NADPH + H+ (R02291, EC 1.2.1.11). Catalysed by aspartate-semialdehyde dehydrogenase: asd (SERP0964).
3) L-Aspartate 4-semialdehyde <=> L-Homoserine. L-Homoserine + NAD+ <=> L-Aspartate 4-semialdehyde + NADH + H+ (R01773, EC 1.1.1.3). Catalysed by homoserine dehydrogenase: hom (SERP0897). Alternatively: L-Homoserine + NADP+ <=> L-Aspartate 4-semialdehyde + NADPH + H+ (R01775, EC 1.1.1.3). Catalysed by homoserine dehydrogenase: hom.
4) L-Homoserine => O-Phospho-L-homoserine. ATP + L-Homoserine <=> ADP + O-Phospho-L-homoserine (R01771, EC 2.7.1.39). Catalysed by homoserine kinase: thrB (SERP0899).
5) O-Phospho-L-homoserine => L-Threonine. O-Phospho-L-homoserine + H2O <=> L-Threonine + Orthophosphate (R01466, EC 4.2.3.1). Catalysed by threonine synthase: thrC (SERP0898).

## Betaine biosynthesis, choline => betaine (module M00555, complete in this genome)
1) Choline => Betaine aldehyde. Choline + Acceptor <=> Betaine aldehyde + Reduced acceptor (R01025, EC 1.1.99.1). Catalysed by choline dehydrogenase: betA (SERP2176).
2) Betaine aldehyde => Betaine. Betaine aldehyde + NAD+ + H2O <=> Betaine + NADH + 2 H+ (R02565, EC 1.2.1.8). Catalysed by betaine-aldehyde dehydrogenase: betB (SERP2177). Alternatively: Betaine aldehyde + NADP+ + H2O <=> Betaine + NADPH + 2 H+ (R02566, EC 1.2.1.8). Catalysed by betaine-aldehyde dehydrogenase: betB.

## Glycine cleavage system (module M00621, complete in this genome)
1) Glycine + Lipoylprotein <=> [Protein]-S8-aminomethyldihydrolipoyllysine + CO2 (R03425, EC 1.4.4.2). Catalysed by glycine cleavage system P protein (glycine dehydrogenase) subunit 1: SERP1101; glycine cleavage system P protein (glycine dehydrogenase) subunit 2: SERP1100.
2) [Protein]-S8-aminomethyldihydrolipoyllysine + Tetrahydrofolate <=> Dihydrolipoylprotein + 5,10-Methylenetetrahydrofolate + Ammonia (R04125, EC 2.1.2.10). Catalysed by glycine cleavage system T protein (aminomethyltransferase): gcvT (SERP1102).
3) Dihydrolipoylprotein => Lipoylprotein. Dihydrolipoylprotein + NAD+ <=> Lipoylprotein + NADH + H+ (R03815, EC 1.8.1.4). Catalysed by dihydrolipoyl dehydrogenase: pdhD (SERP0683), lpdA (SERP1079), SERP2327.
4) From the substrate of step 2: Glycine + Tetrahydrofolate => Ammonia + 5,10-Methylenetetrahydrofolate. Glycine + Tetrahydrofolate + NAD+ <=> 5,10-Methylenetetrahydrofolate + Ammonia + CO2 + NADH + H+ (R01221, EC 1.4.1.27). Catalysed by glycine cleavage system P protein (glycine dehydrogenase) subunit 1: SERP1101; glycine cleavage system P protein (glycine dehydrogenase) subunit 2: SERP1100; dihydrolipoyl dehydrogenase: pdhD, lpdA, SERP2327; glycine cleavage system T protein (aminomethyltransferase): gcvT; glycine cleavage system H protein: gcvH (SERP0485).

## Further reactions
- Glycine <=> L-Serine. 5,10-Methylenetetrahydrofolate + Glycine + H2O <=> Tetrahydrofolate + L-Serine (R00945, EC 2.1.2.1). Catalysed by glycine hydroxymethyltransferase: glyA (SERP1719).
- L-Serine => Pyruvate. L-Serine <=> Pyruvate + Ammonia (R00220, EC 4.3.1.17, 4.3.1.19). Catalysed by L-serine dehydratase: sdhA (SERP2094), sdhB (SERP2095); threonine dehydratase: ilvA (SERP1673).
- 3-Phospho-D-glycerate <=> 3-Phosphonooxypyruvate. 3-Phospho-D-glycerate + NAD+ <=> 3-Phosphonooxypyruvate + NADH + H+ (R01513, EC 1.1.1.95). Catalysed by D-3-phosphoglycerate dehydrogenase / 2-oxoglutarate reductase: serA (SERP1288).
- L-Cystathionine <=> L-Cysteine. L-Cystathionine + H2O <=> L-Cysteine + Ammonia + 2-Oxobutanoate (R01001, EC 4.4.1.1). Catalysed by cystathionine gamma-lyase / homocysteine desulfhydrase: SERP0095.
- L-Threonine <=> Glycine. L-Threonine <=> Glycine + Acetaldehyde (R00751, EC 4.1.2.48). Catalysed by threonine aldolase: SERP0883.
- Glycine <=> L-Allothreonine. L-Allothreonine <=> Glycine + Acetaldehyde (R06171, EC 4.1.2.48). Catalysed by threonine aldolase: SERP0883.
- L-Threonine => 2-Oxobutanoate. L-Threonine <=> 2-Oxobutanoate + Ammonia (R00996, EC 4.3.1.19). Catalysed by threonine dehydratase: ilvA.
- L-Serine => L-Tryptophan. L-Serine + Indoleglycerol phosphate <=> L-Tryptophan + D-Glyceraldehyde 3-phosphate + H2O (R02722, EC 4.2.1.20). Catalysed by tryptophan synthase alpha chain: trpA (SERP0943); tryptophan synthase beta chain: trpB (SERP0942).
- D-Glycerate => 2-Phospho-D-glycerate. D-Glycerate + ATP <=> 2-Phospho-D-glycerate + ADP (R08572, EC 2.7.1.165). Catalysed by glycerate 2-kinase: SERP0409, garK (SERP2012).
- 2-Phospho-D-glycerate <=> 3-Phospho-D-glycerate (R01518, EC 5.4.2.11, 5.4.2.12). Catalysed by 2,3-bisphosphoglycerate-dependent phosphoglycerate mutase: SERP0052, gpm (SERP2007); 2,3-bisphosphoglycerate-independent phosphoglycerate mutase: pgm (SERP0445).

## Modules complete in this genome
- Threonine biosynthesis, aspartate => homoserine => threonine (M00018)
- Betaine biosynthesis, choline => betaine (M00555)
- Glycine cleavage system (M00621)
